Organism: Ancylobacter pratisalsi DSM 102029, genome GCF_010669125.1 (Alphaproteobacteria); 9 of 11 orthologous groups of one pathway present.

- PrsA, Phosphoribosylpyrophosphate synthetase (COG0462; EC 2.7.6.1): G3A50_RS02920 (WP_163073860.1, 317 aa)
  D-ribose 5-phosphate + ATP = 5-phospho-alpha-D-ribose 1-diphosphate + AMP + H(+)
- HisG, ATP phosphoribosyltransferase (COG0040; EC 2.4.2.17): G3A50_RS12340 (WP_163075552.1, 328 aa)
  1-(5-phospho-beta-D-ribosyl)-ATP + diphosphate = 5-phospho-alpha-D-ribose 1-diphosphate + ATP
- HisI2, Phosphoribosyl-ATP pyrophosphohydrolase (COG0140; EC 3.6.1.31): G3A50_RS10030 (WP_163075159.1, 111 aa), G3A50_RS15070 (WP_163076031.1, 129 aa)
  1-(5-phospho-beta-D-ribosyl)-ATP + H2O = 1-(5-phospho-beta-D-ribosyl)-5'-AMP + diphosphate + H(+)
- HisI1, Phosphoribosyl-AMP cyclohydrolase (COG0139; EC 3.5.4.19): G3A50_RS19235 (WP_163076740.1, 163 aa)
  1-(5-phospho-beta-D-ribosyl)-5'-AMP + H2O = 1-(5-phospho-beta-D-ribosyl)-5-[(5-phospho-beta-D-ribosylamino)methylideneamino]imidazole-4-carboxamide
- HisA, Phosphoribosylformimino-5-aminoimidazole carboxamide ribonucleotide (ProFAR) isomerase (COG0106; EC 5.3.1.16): G3A50_RS10040 (WP_163075161.1, 244 aa)
  1-(5-phospho-beta-D-ribosyl)-5-[(5-phospho-beta-D-ribosylamino)methylideneamino]imidazole-4-carboxamide = 5-[(5-phospho-1-deoxy-D-ribulos-1-ylimino)methylamino]-1-(5-phospho-beta-D-ribosyl)imidazole-4-carboxamide
- HisF, Imidazole glycerol-phosphate, synthase subunit (COG0107; EC 4.3.2.10): G3A50_RS10035 (WP_163075160.1, 270 aa)
  5-[(5-phospho-1-deoxy-D-ribulos-1-ylimino)methylamino]-1-(5-phospho-beta-D-ribosyl)imidazole-4-carboxamide + L-glutamine = D-erythro-1-(imidazol-4-yl)glycerol 3-phosphate + 5-amino-1-(5-phospho-beta-D-ribosyl)imidazole-4-carboxamide + L-glutamate + H(+)
- HisH, Imidazole glycerol-phosphate synthase, glutamine amidotransferase subunit (COG0118; EC 4.3.2.10): G3A50_RS10045 (WP_163075162.1, 220 aa)
  5-[(5-phospho-1-deoxy-D-ribulos-1-ylimino)methylamino]-1-(5-phospho-beta-D-ribosyl)imidazole-4-carboxamide + L-glutamine = D-erythro-1-(imidazol-4-yl)glycerol 3-phosphate + 5-amino-1-(5-phospho-beta-D-ribosyl)imidazole-4-carboxamide + L-glutamate + H(+)
- HisB2, Imidazole glycerol-phosphate dehydratase (COG0131; EC 4.2.1.19): G3A50_RS10055 (WP_163075164.1, 197 aa)
  D-erythro-1-(imidazol-4-yl)glycerol 3-phosphate = 3-(imidazol-4-yl)-2-oxopropyl phosphate + H2O
- HisD, Histidinol dehydrogenase (COG0141; EC 1.1.1.23): G3A50_RS10740 (WP_163075281.1, 442 aa), G3A50_RS12915 (WP_163077616.1, 430 aa), G3A50_RS21635 (WP_163078058.1, 436 aa)
  L-histidinol + 2 NAD(+) + H2O = L-histidine + 2 NADH + 3 H(+)
Not found in this genome: HisB1/GmhB (COG0241), HIS2 (COG1387)

Pathway or system: Histidine biosynthesis.
